Gut microbiome atlas model msp_1438: Pentose phosphate pathway
Organism: unclassified Ruminococcaceae (metagenomic species pangenome msp_1438)
15 reactions.
The model file names no subsystems; reactions are grouped by the subsystem or pathway that their identifiers have in BiGG, VMH, KEGG or MetaCyc, so a group may be only a fragment of its pathway.

- ATP + D-Ribose → ADP + ribose-5-phosphate in the cytosol. ATP:D-ribose 5-phosphotransferase (EC 2.7.1.15), no gene assigned.
- ATP + ribose-5-phosphate → AMP + PRPP in the cytosol. ATP:D-ribose-5-phosphate pyrophosphotransferase (EC 2.7.6.1), no gene assigned.
- ribose-5-phosphate ⇌ D-Ribulose5-phosphate in the cytosol. D-Ribose-5-phosphate ketol-isomerase (EC 5.3.1.6), no gene assigned.
- D-Ribulose5-phosphate ⇌ D-Xylulose5-phosphate in the cytosol. D-Ribulose-5-phosphate 3-epimerase (EC 5.1.3.1), no gene assigned.
- Ribose 1-phosphate ⇌ ribose-5-phosphate in the cytosol. D-Ribose 1,5-phosphomutase (EC 5.4.2.2, 5.4.2.7), no gene assigned.
- ATP + 2-keto-3-deoxygluconate → ADP + 2-Keto-3-deoxy-6-phosphogluconate in the cytosol. ATP:2-dehydro-3-deoxy-D-gluconate 6-phosphotransferase (EC 2.7.1.45), no gene assigned.
- 2-Keto-3-deoxy-6-phosphogluconate ⇌ Pyruvate + Glyceraldehyde3-phosphate in the cytosol. 2-dehydro-3-deoxy-D-gluconate-6-phosphate (EC 4.1.2.14), no gene assigned.
- deoxyribose-5-phosphate ⇌ Acetaldehyde + Glyceraldehyde3-phosphate in the cytosol. 2-Deoxy-D-ribose-5-phosphate acetaldehyde-lyase (EC 4.1.2.4), no gene assigned.
- Glyceraldehyde3-phosphate + Sedoheptulose7-phosphate → ribose-5-phosphate + D-Xylulose5-phosphate in the cytosol. Sedoheptulose-7-phosphate:D-glyceraldehyde-3-phosphate (EC 2.2.1.1), no gene assigned.
- FAD + GLCN ⇌ 2-Dehydro-D-gluconate + FADH2 in the cytosol. D-Gluconate:(acceptor) 2-oxidoreductase (EC 1.1.99.3), no gene assigned.
- H2O + 6-phospho-D-glucono-1-5-lactone → H+ + 6-Phospho-D-gluconate in the cytosol. 6-Phospho-D-glucono-1,5-lactone lactonohydrolase (EC 3.1.1.31), no gene assigned.
- deoxyribose-1-phosphate ⇌ deoxyribose-5-phosphate in the cytosol. 2-Deoxy-D-ribose 1-phosphate 1,5-phosphomutase (EC 5.4.2.7), no gene assigned.
- ADP + deoxyribose-5-phosphate ⇌ ATP + Thyminose in the cytosol. Deoxyribokinase (EC 2.7.1.15), no gene assigned.
- H2O + D-Glyceraldehyde + Oxidizedferredoxin ⇌ H+ + Glycerate + Reducedferredoxin in the cytosol. glyceraldehyde ferredoxin oxidoreductase (EC 1.2.7.5), no gene assigned.
- ATP + Glycerate → ADP + 2-Phospho-D-glycerate in the cytosol. glycerate kinase (EC 2.7.1.31), no gene assigned.